MapMan bin: Solute transport > carrier-mediated transport > MOP superfamily > MATE family > metabolite transporter (DTX)
Species: Zoysia japonica ssp. nagirizaki
Database: MapMan bin assignment (PLAZA 5.0)
Identifier: 24.2.4.1.1
Parent bin: Solute transport > carrier-mediated transport > MOP superfamily > MATE family

Genes assigned to this bin (64):
- Zjn_sc00001.1.g09220.1.sm.mkhc
- Zjn_sc00002.1.g09360.1.am.mk
- Zjn_sc00002.1.g12220.1.sm.mkhc
- Zjn_sc00002.1.g12230.1.sm.mk
- Zjn_sc00003.1.g07340.1.am.mk
- Zjn_sc00003.1.g09990.1.sm.mkhc
- Zjn_sc00003.1.g10010.1.sm.mkhc
- Zjn_sc00004.1.g07650.1.am.mk
- Zjn_sc00006.1.g05770.1.am.mkhc
- Zjn_sc00007.1.g00570.1.sm.mk
- Zjn_sc00007.1.g09280.1.sm.mk
- Zjn_sc00008.1.g07240.1.sm.mk
- Zjn_sc00009.1.g10810.1.sm.mk
- Zjn_sc00010.1.g04490.1.am.mkhc
- Zjn_sc00011.1.g00290.1.sm.mkhc
- Zjn_sc00012.1.g02240.1.sm.mk
- Zjn_sc00013.1.g09680.1.sm.mk
- Zjn_sc00013.1.g10510.1.sm.mk
- Zjn_sc00014.1.g09600.1.am.mk
- Zjn_sc00014.1.g10590.1.sm.mk
- Zjn_sc00015.1.g03930.1.sm.mkhc
- Zjn_sc00015.1.g03950.1.sm.mkhc
- Zjn_sc00015.1.g07200.1.am.mk
- Zjn_sc00015.1.g08140.1.sm.mk
- Zjn_sc00018.1.g03010.1.sm.mkhc
- Zjn_sc00019.1.g00030.1.am.mkhc
- Zjn_sc00019.1.g00050.1.sm.mkhc
- Zjn_sc00019.1.g00060.1.sm.mkhc
- Zjn_sc00019.1.g02370.1.am.mk
- Zjn_sc00022.1.g05630.1.am.mk
- Zjn_sc00023.1.g00660.1.am.mk
- Zjn_sc00028.1.g03400.1.am.mkhc
- Zjn_sc00029.1.g02520.1.sm.mkhc
- Zjn_sc00031.1.g04050.1.am.mk
- Zjn_sc00032.1.g00140.1.sm.mkhc
- Zjn_sc00032.1.g01140.1.am.mk
- Zjn_sc00033.1.g00580.1.am.mk
- Zjn_sc00035.1.g01630.1.sm.mkhc
- Zjn_sc00039.1.g00660.1.am.mk
- Zjn_sc00047.1.g00660.1.sm.mk
- Zjn_sc00050.1.g01770.1.am.mk
- Zjn_sc00053.1.g00360.1.sm.mk
- Zjn_sc00060.1.g00360.1.am.mk
- Zjn_sc00060.1.g00390.1.am.mk
- Zjn_sc00060.1.g01040.1.sm.mkhc
- Zjn_sc00064.1.g01310.1.am.mk
- Zjn_sc00069.1.g03410.1.am.mk
- Zjn_sc00077.1.g00700.1.am.mk
- Zjn_sc00078.1.g02830.1.sm.mk
- Zjn_sc00078.1.g03420.1.sm.mk
- Zjn_sc00088.1.g01250.1.sm.mk
- Zjn_sc00090.1.g01450.1.am.mkhc
- Zjn_sc00102.1.g01670.1.am.mk
- Zjn_sc00105.1.g01070.1.am.mkhc
- Zjn_sc00122.1.g01210.1.sm.mk
- Zjn_sc00138.1.g01000.1.sm.mk
- Zjn_sc00138.1.g01010.1.sm.mk
- Zjn_sc00138.1.g01020.1.sm.mkhc
- Zjn_sc00138.1.g01030.1.am.mk
- Zjn_sc00167.1.g00260.1.sm.mkhc
- Zjn_sc00687.1.g00030.1.am.mkhc
- Zjn_sc08449.1.g00010.1.am.mk
- Zjn_sc12962.1.g00050.1.am.mkhc
- Zjn_sc12962.1.g00070.1.am.mkhc
